EMBL GEMs Desulfamplus magnetovallimortis: Nucleotides and nucleic acids
Organism: Desulfamplus magnetovallimortis
5 reactions and 1 gene.
The model file names no subsystems; reactions are grouped by the subsystem or pathway that their identifiers have in BiGG, VMH, KEGG or MetaCyc, so a group may be only a fragment of its pathway.

1. 3  nucleotidase  3  AMP (3NUCLE1), EC 3.1.3.6
   H2O + 3'-AMP -> Adenosine + Phosphate  (cytosol)
   Genes: WP_080802749.1

2. 3  nucleotidase  3  UMP (3NUCLE2), EC 3.1.3.6
   H2O + 3'-UMP -> Phosphate + Uridine  (cytosol)
   Genes: WP_080802749.1

3. 3  nucleotidase  3  cMP (3NUCLE3), EC 3.1.3.6
   H2O + 3'-cmp -> Cytidine + Phosphate  (cytosol)
   Genes: WP_080802749.1

4. 3  nucleotidase  guanosine 3  phosphate (3NUCLE4), EC 3.1.3.6
   H2O + 3'-GMP -> Guanosine + Phosphate  (cytosol)
   Genes: WP_080802749.1

5. Deoxycytidine kinase (ADADir), EC 2.7.1.145, 2.7.1.213, 2.7.1.74
   ATP + Deoxycytidine -> ADP + DCMP + H+  (cytosol)